Cell Envelope Biosynthesis in Arenimonas composti TR7 09 DSM 18010
Subsystem of EMBL GEMs Arenimonas composti TR7 09 DSM 18010, a genome-scale metabolic model of Arenimonas composti TR7 09 DSM 18010. It holds 129 reactions and 41 genes.
The model file names no subsystems; reactions are grouped by the subsystem or pathway that their identifiers have in BiGG, VMH, KEGG or MetaCyc, so a group may be only a fragment of its pathway.

1. 3-oxoacyl-[acyl-carrier-protein] reductase (n-C4:0), EC 1.1.1.100
   Acetoacetyl-ACP + H+ + NADPH ⇌ (3R)-3-Hydroxyacyl-[acyl-carrier protein] + NADP+  (cytosol)
   Genes: WP_026817213.1 or WP_026817246.1 or WP_026817669.1 or WP_081683405.1

2. 3-hydroxyacyl-[acyl-carrier-protein] dehydratase (n-C4:0), EC 4.2.1.58
   (3R)-3-Hydroxyacyl-[acyl-carrier protein] → But-2-enoyl-[acyl-carrier protein] + H2O  (cytosol)
   Genes: WP_026815671.1

3. Enoyl-[acyl-carrier-protein] reductase (NADH) (n-C4:0), EC 2.3.1.-
   But-2-enoyl-[acyl-carrier protein] + H+ + NADH → Butyryl-ACP (n-C4:0ACP) + NAD+  (cytosol)
   Genes: WP_026817733.1

4. 3-oxoacyl-[acyl-carrier-protein] synthase (n-C6:0), EC 2.3.1.86
   Butyryl-ACP (n-C4:0ACP) + H+ + Malonyl-[acyl-carrier protein] → 3-Oxohexanoyl-[acyl-carrier protein] + Acyl carrier protein + CO2  (cytosol)
   Genes: WP_026817487.1 or WP_043797343.1 or WP_081683458.1

5. 3-oxoacyl-[acyl-carrier-protein] reductase (n-C6:0), EC 2.3.1.86
   3-Oxohexanoyl-[acyl-carrier protein] + H+ + NADPH ⇌ (R)-3-Hydroxyhexanoyl-[acyl-carrier protein] + NADP+  (cytosol)
   Genes: WP_026817213.1 or WP_026817246.1 or WP_026817669.1 or WP_081683405.1

6. 3-hydroxyacyl-[acyl-carrier-protein] dehydratase (n-C6:0), EC 4.2.1.59
   (R)-3-Hydroxyhexanoyl-[acyl-carrier protein] → H2O + Trans-Hex-2-enoyl-[acyl-carrier protein]  (cytosol)
   Genes: WP_026815671.1

7. Enoyl-[acyl-carrier-protein] reductase (NADH) (n-C6:0), EC 2.3.1.-
   H+ + NADH + Trans-Hex-2-enoyl-[acyl-carrier protein] → Hexanoyl-ACP (n-C6:0ACP) + NAD+  (cytosol)
   Genes: WP_026817733.1

8. 3-oxoacyl-[acyl-carrier-protein] synthase (n-C8:0), EC 2.3.1.86
   H+ + Hexanoyl-ACP (n-C6:0ACP) + Malonyl-[acyl-carrier protein] → 3-Oxooctanoyl-[acyl-carrier protein] + Acyl carrier protein + CO2  (cytosol)
   Genes: WP_026817487.1 or WP_043797343.1 or WP_081683458.1

9. 3-oxoacyl-[acyl-carrier-protein] reductase (n-C8:0), EC 2.3.1.86
   3-Oxooctanoyl-[acyl-carrier protein] + H+ + NADPH ⇌ (R)-3-Hydroxyoctanoyl-[acyl-carrier protein] + NADP+  (cytosol)
   Genes: WP_026817213.1 or WP_026817246.1 or WP_026817669.1 or WP_081683405.1

10. 3-hydroxyacyl-[acyl-carrier-protein] dehydratase (n-C8:0), EC 4.2.1.59
   (R)-3-Hydroxyoctanoyl-[acyl-carrier protein] → H2O + Trans-Oct-2-enoyl-[acyl-carrier protein]  (cytosol)
   Genes: WP_026815671.1

11. Enoyl-[acyl-carrier-protein] reductase (NADH) (n-C8:0), EC 2.3.1.-
   H+ + NADH + Trans-Oct-2-enoyl-[acyl-carrier protein] → NAD+ + Octanoyl-ACP (n-C8:0ACP)  (cytosol)
   Genes: WP_026817733.1

12. 3-oxoacyl-[acyl-carrier-protein] synthase (n-C10:0), EC 2.3.1.86
   H+ + Malonyl-[acyl-carrier protein] + Octanoyl-ACP (n-C8:0ACP) → 3-Oxodecanoyl-[acyl-carrier protein] + Acyl carrier protein + CO2  (cytosol)
   Genes: WP_026817487.1 or WP_043797343.1 or WP_081683458.1

13. 3-oxoacyl-[acyl-carrier-protein] reductase (n-C10:0), EC 2.3.1.86
   3-Oxodecanoyl-[acyl-carrier protein] + H+ + NADPH ⇌ (R)-3-Hydroxydecanoyl-[acyl-carrier protein] + NADP+  (cytosol)
   Genes: WP_026817213.1 or WP_026817246.1 or WP_026817669.1 or WP_081683405.1

14. 3-hydroxyacyl-[acyl-carrier-protein] dehydratase (n-C10:0), EC 4.2.1.59
   (R)-3-Hydroxydecanoyl-[acyl-carrier protein] → H2O + Trans-Dec-2-enoyl-[acyl-carrier protein]  (cytosol)
   Genes: WP_026815671.1

15. Enoyl-[acyl-carrier-protein] reductase (NADH) (n-C10:0), EC 2.3.1.-
   H+ + NADH + Trans-Dec-2-enoyl-[acyl-carrier protein] → Decanoyl-ACP (n-C10:0ACP) + NAD+  (cytosol)
   Genes: WP_026817733.1

16. 3-oxoacyl-[acyl-carrier-protein] synthase (n-C12:0), EC 2.3.1.86
   Decanoyl-ACP (n-C10:0ACP) + H+ + Malonyl-[acyl-carrier protein] → 3-Oxododecanoyl-[acyl-carrier protein] + Acyl carrier protein + CO2  (cytosol)
   Genes: WP_026817487.1 or WP_043797343.1 or WP_081683458.1

17. 3-oxoacyl-[acyl-carrier-protein] reductase (n-C12:0), EC 2.3.1.86
   3-Oxododecanoyl-[acyl-carrier protein] + H+ + NADPH ⇌ (R)-3-Hydroxydodecanoyl-[acyl-carrier protein] + NADP+  (cytosol)
   Genes: WP_026817213.1 or WP_026817246.1 or WP_026817669.1 or WP_081683405.1

18. 3-hydroxyacyl-[acyl-carrier-protein] dehydratase (n-C12:0), EC 4.2.1.59
   (R)-3-Hydroxydodecanoyl-[acyl-carrier protein] → H2O + Trans-Dodec-2-enoyl-[acyl-carrier protein]  (cytosol)
   Genes: WP_026815671.1

19. Enoyl-[acyl-carrier-protein] reductase (NADH) (n-C12:0), EC 2.3.1.-
   H+ + NADH + Trans-Dodec-2-enoyl-[acyl-carrier protein] → Dodecanoyl-ACP (n-C12:0ACP) + NAD+  (cytosol)
   Genes: WP_026817733.1

20. 3-oxoacyl-[acyl-carrier-protein] synthase (n-C14:0), EC 2.3.1.86
   Dodecanoyl-ACP (n-C12:0ACP) + H+ + Malonyl-[acyl-carrier protein] → 3-Oxotetradecanoyl-[acyl-carrier protein] + Acyl carrier protein + CO2  (cytosol)
   Genes: WP_026817487.1 or WP_043797343.1 or WP_081683458.1

21. 3-oxoacyl-[acyl-carrier-protein] reductase (n-C14:0), EC 2.3.1.86
   3-Oxotetradecanoyl-[acyl-carrier protein] + H+ + NADPH ⇌ (R)-3-Hydroxytetradecanoyl-[acyl-carrier protein] + NADP+  (cytosol)
   Genes: WP_026817213.1 or WP_026817246.1 or WP_026817669.1 or WP_081683405.1

22. 3-hydroxyacyl-[acyl-carrier-protein] dehydratase (n-C14:0), EC 4.2.1.59
   (R)-3-Hydroxytetradecanoyl-[acyl-carrier protein] → H2O + Trans-Tetradec-2-enoyl-[acyl-carrier protein]  (cytosol)
   Genes: WP_026815671.1

23. Enoyl-[acyl-carrier-protein] reductase (NADH) (n-C14:0), EC 2.3.1.-
   H+ + NADH + Trans-Tetradec-2-enoyl-[acyl-carrier protein] → Myristoyl-ACP (n-C14:0ACP) + NAD+  (cytosol)
   Genes: WP_026817733.1

24. 3-oxoacyl-[acyl-carrier-protein] synthase (n-C16:0), EC 2.3.1.86
   H+ + Malonyl-[acyl-carrier protein] + Myristoyl-ACP (n-C14:0ACP) → 3-Oxohexadecanoyl-[acyl-carrier protein] + Acyl carrier protein + CO2  (cytosol)
   Genes: WP_026817487.1 or WP_043797343.1 or WP_081683458.1

25. 3-oxoacyl-[acyl-carrier-protein] reductase (n-C16:0), EC 2.3.1.86
   3-Oxohexadecanoyl-[acyl-carrier protein] + H+ + NADPH ⇌ R-3-hydroxypalmitoyl-[acyl-carrier protein] + NADP+  (cytosol)
   Genes: WP_026817213.1 or WP_026817246.1 or WP_026817669.1 or WP_081683405.1

26. 3-hydroxyacyl-[acyl-carrier-protein] dehydratase (n-C16:0), EC 4.2.1.59
   R-3-hydroxypalmitoyl-[acyl-carrier protein] → H2O + Trans-Hexadec-2-enoyl-[acyl-carrier protein]  (cytosol)
   Genes: WP_026815671.1

27. Enoyl-[acyl-carrier-protein] reductase (NADH) (n-C16:0), EC 1.3.1.9
   H+ + NADH + Trans-Hexadec-2-enoyl-[acyl-carrier protein] → NAD+ + Palmitoyl-ACP (n-C16:0ACP)  (cytosol)
   Genes: WP_026817733.1

28. 3-oxoacyl-[acyl-carrier-protein] synthase (n-C18:0), EC 2.3.1.41
   H+ + Malonyl-[acyl-carrier protein] + Palmitoyl-ACP (n-C16:0ACP) → 3-Oxooctadecanoyl-[acyl-carrier protein] + Acyl carrier protein + CO2  (cytosol)
   Genes: WP_026817487.1 or WP_043797343.1 or WP_081683458.1

29. 3-oxoacyl-[acyl-carrier-protein] reductase (n-C18:0), EC 1.1.1.100
   3-Oxooctadecanoyl-[acyl-carrier protein] + H+ + NADPH ⇌ (R)-3-Hydroxyoctadecanoyl-[acyl-carrier protein] + NADP+  (cytosol)
   Genes: WP_026817213.1 or WP_026817246.1 or WP_026817669.1 or WP_081683405.1

30. 3-hydroxyacyl-[acyl-carrier-protein] dehydratase (n-C18:0), EC 4.2.1.61
   (R)-3-Hydroxyoctadecanoyl-[acyl-carrier protein] → H2O + Trans-octadec-2-enoyl-[acyl-carrier protein]  (cytosol)
   Genes: WP_026815671.1

31. Enoyl-[acyl-carrier-protein] reductase (NADH) (n-C18:0), EC 1.3.1.9
   H+ + NADH + Trans-octadec-2-enoyl-[acyl-carrier protein] → NAD+ + Octadecanoyl-ACP (n-C18:0ACP)  (cytosol)
   Genes: WP_026817733.1

32. Enoyl-[acyl-carrier-protein] reductase (NADPH) (n-C18:0), EC 1.3.1.10
   H+ + NADPH + Trans-octadec-2-enoyl-[acyl-carrier protein] → NADP+ + Octadecanoyl-ACP (n-C18:0ACP)  (cytosol)
   Genes: WP_026817733.1

33. Acyl-[acyl-carrier-protein] synthetase (n-C14:0), EC 6.2.1.20
   Acyl carrier protein + ATP + Tetradecanoate (n-C14:0) → AMP + Myristoyl-ACP (n-C14:0ACP) + Diphosphate  (cytosol)
   Genes: WP_026817394.1

34. Fatty-acyl-ACP hydrolase, EC 3.1.2.14
   H2O + Myristoyl-ACP (n-C14:0ACP) → Acyl carrier protein + H+ + Tetradecanoate (n-C14:0)  (cytosol)
   Genes: WP_051239505.1

35. Acyl-[acyl-carrier-protein] synthetase  (n-C14:1), EC 6.2.1.20
   Acyl carrier protein + ATP + Tetradecenoate (n-C14:1) → AMP + Diphosphate + Cis-tetradec-7-enoyl-[acyl-carrier protein] (n-C14:1)  (cytosol)
   Genes: WP_026817394.1

36. 3-oxoacyl-[acyl-carrier-protein] synthase (n-C16:1), EC 2.3.1.41
   H+ + Malonyl-[acyl-carrier protein] + Cis-tetradec-7-enoyl-[acyl-carrier protein] (n-C14:1) → 3-oxo-cis-palm-9-eoyl-[acyl-carrier protein] + Acyl carrier protein + CO2  (cytosol)
   Genes: WP_026817487.1 or WP_043797343.1 or WP_081683458.1

37. 3-oxoacyl-[acyl-carrier-protein] reductase (n-C16:1), EC 1.1.1.100
   3-oxo-cis-palm-9-eoyl-[acyl-carrier protein] + H+ + NADPH → (R)-3-hydroxy-cis-palm-9-eoyl-[acyl-carrier protein] + NADP+  (cytosol)
   Genes: WP_026817213.1 or WP_026817246.1 or WP_026817669.1 or WP_081683405.1

38. 3-hydroxyacyl-[acyl-carrier-protein] dehydratase (n-C16:1), EC 4.2.1.61
   (R)-3-hydroxy-cis-palm-9-eoyl-[acyl-carrier protein] → H2O + Trans-3-cis-9-palmitoleoyl-[acyl-carrier protein]  (cytosol)
   Genes: WP_026815671.1

39. Enoyl-[acyl-carrier-protein] reductase (NADH) (n-C16:1), EC 1.3.1.9
   H+ + NADH + Trans-3-cis-9-palmitoleoyl-[acyl-carrier protein] → Cis-hexadec-9-enoyl-[acyl-carrier protein] (n-C16:1) + NAD+  (cytosol)
   Genes: WP_026817733.1

40. 3-oxoacyl-[acyl-carrier-protein] synthase (n-C18:1), EC 2.3.1.179
   H+ + Cis-hexadec-9-enoyl-[acyl-carrier protein] (n-C16:1) + Malonyl-[acyl-carrier protein] → 3-oxo-cis-vacc-11-enoyl-[acyl-carrier protein] + Acyl carrier protein + CO2  (cytosol)
   Genes: WP_026817487.1 or WP_043797343.1 or WP_081683458.1

41. 3-oxoacyl-[acyl-carrier-protein] reductase (n-C18:1), EC 1.1.1.100
   3-oxo-cis-vacc-11-enoyl-[acyl-carrier protein] + H+ + NADPH → (R)-3-hydroxy-cis-vacc-11-enoyl-[acyl-carrier protein] + NADP+  (cytosol)
   Genes: WP_026817213.1 or WP_026817246.1 or WP_026817669.1 or WP_081683405.1

42. 3-hydroxyacyl-[acyl-carrier-protein] dehydratase (n-C18:1), EC 4.2.1.61
   (R)-3-hydroxy-cis-vacc-11-enoyl-[acyl-carrier protein] → H2O + Trans-3-cis-11-vacceoyl-[acyl-carrier protein]  (cytosol)
   Genes: WP_026815671.1

43. Enoyl-[acyl-carrier-protein] reductase (NADH) (n-C18:1), EC 1.3.1.9
   H+ + NADH + Trans-3-cis-11-vacceoyl-[acyl-carrier protein] → NAD+ + Cis-octadec-11-enoyl-[acyl-carrier protein] (n-C18:1)  (cytosol)
   Genes: WP_026817733.1

44. Enoyl-[acyl-carrier-protein] reductase (NADPH) (n-C18:1), EC 1.3.1.10
   H+ + NADPH + Trans-3-cis-11-vacceoyl-[acyl-carrier protein] → NADP+ + Cis-octadec-11-enoyl-[acyl-carrier protein] (n-C18:1)  (cytosol)
   Genes: WP_026817733.1

45. Acyl-[acyl-carrier-protein] synthetase  (n-C16:0), EC 6.2.1.20
   Acyl carrier protein + ATP + Hexadecanoate (n-C16:0) → AMP + Palmitoyl-ACP (n-C16:0ACP) + Diphosphate  (cytosol)
   Genes: WP_026817394.1

46. Fatty-acyl-ACP hydrolase, EC 3.1.2.14
   H2O + Palmitoyl-ACP (n-C16:0ACP) → Acyl carrier protein + H+ + Hexadecanoate (n-C16:0)  (cytosol)
   Genes: WP_051239505.1

47. Acyl-[acyl-carrier-protein] synthetase  (n-C16:1)
   Acyl carrier protein + ATP + Hexadecenoate (n-C16:1) → AMP + Cis-hexadec-9-enoyl-[acyl-carrier protein] (n-C16:1) + Diphosphate  (cytosol)
   Genes: WP_026817394.1

48. Fatty-acyl-ACP hydrolase, EC 3.1.2.14
   H2O + Cis-hexadec-9-enoyl-[acyl-carrier protein] (n-C16:1) → Acyl carrier protein + H+ + Hexadecenoate (n-C16:1)  (cytosol)
   Genes: WP_051239505.1

49. Acyl-[acyl-carrier-protein] synthetase  (n-C18:1)
   Acyl carrier protein + ATP + Octadecenoate (n-C18:1) → AMP + Cis-octadec-11-enoyl-[acyl-carrier protein] (n-C18:1) + Diphosphate  (cytosol)
   Genes: WP_026817394.1

50. Acyl-[acyl-carrier-protein] synthetase  (n-C18:0), EC 6.2.1.20
   Acyl carrier protein + ATP + Octadecanoate (n-C18:0) → AMP + Octadecanoyl-ACP (n-C18:0ACP) + Diphosphate  (cytosol)
   Genes: WP_026817394.1

51. Acyl-[acyl-carrier-protein] synthetase  (n-C12:0), EC 6.2.1.
   Acyl carrier protein + ATP + Dodecanoate (n-C12:0) → AMP + Dodecanoyl-ACP (n-C12:0ACP) + Diphosphate  (cytosol)
   Genes: WP_026817394.1

52. Fatty-acyl-ACP hydrolase, EC 3.1.2.21
   Dodecanoyl-ACP (n-C12:0ACP) + H2O → Acyl carrier protein + Dodecanoate (n-C12:0) + H+  (cytosol)
   Genes: WP_051239505.1

53. Acyl-[acyl-carrier-protein] synthetase  (n-C10:0), EC 6.2.1.20
   Acyl carrier protein + ATP + Decanoate (n-C10:0) → AMP + Decanoyl-ACP (n-C10:0ACP) + Diphosphate  (cytosol)
   Genes: WP_026817394.1

54. Fatty-acyl-ACP hydrolase, EC 3.1.2.21
   Decanoyl-ACP (n-C10:0ACP) + H2O → Acyl carrier protein + Decanoate (n-C10:0) + H+  (cytosol)
   Genes: WP_051239505.1

55. Acyl-[acyl-carrier-protein] synthetase  (n-C8:0), EC 6.2.1.
   Acyl carrier protein + ATP + Octanoate (n-C8:0) → AMP + Octanoyl-ACP (n-C8:0ACP) + Diphosphate  (cytosol)
   Genes: WP_026817394.1

56. Fatty-acyl-ACP hydrolase, EC 3.1.2.21
   H2O + Octanoyl-ACP (n-C8:0ACP) → Acyl carrier protein + H+ + Octanoate (n-C8:0)  (cytosol)
   Genes: WP_051239505.1

57. Enoyl-[acyl-carrier-protein] reductase (NADPH) (n-C16:1), EC 1.3.1.10
   H+ + NADPH + Trans-3-cis-9-palmitoleoyl-[acyl-carrier protein] → Cis-hexadec-9-enoyl-[acyl-carrier protein] (n-C16:1) + NADP+  (cytosol)
   Genes: WP_026817733.1

58. Fatty-acyl-ACP hydrolase, EC 3.1.2.14
   H2O + Cis-tetradec-7-enoyl-[acyl-carrier protein] (n-C14:1) → Acyl carrier protein + H+ + Tetradecenoate (n-C14:1)  (cytosol)
   Genes: WP_051239505.1

59. Enoyl-[acyl-carrier-protein] reductase (NADPH) (n-C16:0), EC 1.3.1.10
   H+ + NADPH + Trans-Hexadec-2-enoyl-[acyl-carrier protein] → NADP+ + Palmitoyl-ACP (n-C16:0ACP)  (cytosol)
   Genes: WP_026817733.1

60. Enoyl-[acyl-carrier-protein] reductase (NADPH) (n-C14:0), EC 2.3.1.86
   H+ + NADPH + Trans-Tetradec-2-enoyl-[acyl-carrier protein] → Myristoyl-ACP (n-C14:0ACP) + NADP+  (cytosol)
   Genes: WP_026817733.1

61. Enoyl-[acyl-carrier-protein] reductase (NADPH) (n-C12:0), EC 2.3.1.86
   H+ + NADPH + Trans-Dodec-2-enoyl-[acyl-carrier protein] → Dodecanoyl-ACP (n-C12:0ACP) + NADP+  (cytosol)
   Genes: WP_026817733.1

62. Enoyl-[acyl-carrier-protein] reductase (NADPH) (n-C10:0), EC 2.3.1.86
   H+ + NADPH + Trans-Dec-2-enoyl-[acyl-carrier protein] → Decanoyl-ACP (n-C10:0ACP) + NADP+  (cytosol)
   Genes: WP_026817733.1

63. Trans-2-decenoyl-ACP isomerase
   Trans-Dec-2-enoyl-[acyl-carrier protein] ⇌ Cis-dec-3-enoyl-[acyl-carrier protein] (n-C10:1)  (cytosol)
   Genes: WP_026815671.1

64. 3-oxoacyl-[acyl-carrier-protein] synthase (n-C12:1), EC 2.3.1.41
   Cis-dec-3-enoyl-[acyl-carrier protein] (n-C10:1) + H+ + Malonyl-[acyl-carrier protein] → 3-oxo-cis-dodec-5-enoyl-[acyl-carrier protein] + Acyl carrier protein + CO2  (cytosol)
   Genes: WP_026817487.1 or WP_043797343.1 or WP_081683458.1

65. 3-oxoacyl-[acyl-carrier-protein] reductase (n-C12:1), EC 1.1.1.100
   3-oxo-cis-dodec-5-enoyl-[acyl-carrier protein] + H+ + NADPH → (R)-3-hydroxy-cis-dodec-5-enoyl-[acyl-carrier protein] + NADP+  (cytosol)
   Genes: WP_026817213.1 or WP_026817246.1 or WP_026817669.1 or WP_081683405.1

66. 3-hydroxyacyl-[acyl-carrier-protein] dehydratase (n-C12:1), EC 4.2.1.61
   (R)-3-hydroxy-cis-dodec-5-enoyl-[acyl-carrier protein] → H2O + Trans-3-cis-5-dodecenoyl-[acyl-carrier protein]  (cytosol)
   Genes: WP_026815671.1

67. Enoyl-[acyl-carrier-protein] reductase (NADH) (n-C12:1), EC 1.3.1.9
   H+ + NADH + Trans-3-cis-5-dodecenoyl-[acyl-carrier protein] → Cis-dodec-5-enoyl-[acyl-carrier protein] (n-C12:1) + NAD+  (cytosol)
   Genes: WP_026817733.1

68. 3-oxoacyl-[acyl-carrier-protein] synthase (n-C14:1), EC 2.3.1.41
   Cis-dodec-5-enoyl-[acyl-carrier protein] (n-C12:1) + H+ + Malonyl-[acyl-carrier protein] → 3-oxo-cis-myristol-7-eoyl-[acyl-carrier protein] + Acyl carrier protein + CO2  (cytosol)
   Genes: WP_026817487.1 or WP_043797343.1 or WP_081683458.1

69. 3-oxoacyl-[acyl-carrier-protein] reductase (n-C14:1), EC 1.1.1.100
   3-oxo-cis-myristol-7-eoyl-[acyl-carrier protein] + H+ + NADPH → (R)-3-hydroxy-cis-myristol-7-eoyl-[acyl-carrier protein] + NADP+  (cytosol)
   Genes: WP_026817213.1 or WP_026817246.1 or WP_026817669.1 or WP_081683405.1

70. 3-hydroxyacyl-[acyl-carrier-protein] dehydratase (n-C14:1), EC 4.2.1.61
   (R)-3-hydroxy-cis-myristol-7-eoyl-[acyl-carrier protein] → H2O + Trans-3-cis-7-myristoleoyl-[acyl-carrier protein]  (cytosol)
   Genes: WP_026815671.1

71. Enoyl-[acyl-carrier-protein] reductase (NADH) (n-C14:1), EC 1.3.1.9
   H+ + NADH + Trans-3-cis-7-myristoleoyl-[acyl-carrier protein] → NAD+ + Cis-tetradec-7-enoyl-[acyl-carrier protein] (n-C14:1)  (cytosol)
   Genes: WP_026817733.1

72. Enoyl-[acyl-carrier-protein] reductase (NADPH) (n-C14:1), EC 1.3.1.10
   H+ + NADPH + Trans-3-cis-7-myristoleoyl-[acyl-carrier protein] → NADP+ + Cis-tetradec-7-enoyl-[acyl-carrier protein] (n-C14:1)  (cytosol)
   Genes: WP_026817733.1

73. Enoyl-[acyl-carrier-protein] reductase (NADPH) (n-C12:1), EC 1.3.1.10
   H+ + NADPH + Trans-3-cis-5-dodecenoyl-[acyl-carrier protein] → Cis-dodec-5-enoyl-[acyl-carrier protein] (n-C12:1) + NADP+  (cytosol)
   Genes: WP_026817733.1

74. Enoyl-[acyl-carrier-protein] reductase (NADPH) (n-C8:0), EC 2.3.1.86
   H+ + NADPH + Trans-Oct-2-enoyl-[acyl-carrier protein] → NADP+ + Octanoyl-ACP (n-C8:0ACP)  (cytosol)
   Genes: WP_026817733.1

75. Enoyl-[acyl-carrier-protein] reductase (NADPH) (n-C6:0), EC 2.3.1.86
   H+ + NADPH + Trans-Hex-2-enoyl-[acyl-carrier protein] → Hexanoyl-ACP (n-C6:0ACP) + NADP+  (cytosol)
   Genes: WP_026817733.1

76. Enoyl-[acyl-carrier-protein] reductase (NADPH) (n-C4:0), EC 2.3.1.86
   But-2-enoyl-[acyl-carrier protein] + H+ + NADPH → Butyryl-ACP (n-C4:0ACP) + NADP+  (cytosol)
   Genes: WP_026817733.1

77. D-alanine-D-alanine ligase (reversible), EC 6.3.2.4
   2 D-Alanine + ATP ⇌ ADP + D-Alanyl-D-alanine + H+ + Phosphate  (cytosol)
   Genes: WP_026816519.1

78. UDP-N-acetylmuramoyl-L-alanyl-D-glutamyl-meso-2,6-diaminopimeloyl-D-alanyl-D-alanine synthetase, EC 6.3.2.10
   D-Alanyl-D-alanine + ATP + UDP-N-acetylmuramoyl-L-alanyl-D-gamma-glutamyl-meso-2,6-diaminopimelate → ADP + H+ + Phosphate + UDP-N-acetylmuramoyl-L-alanyl-D-glutamyl-meso-2,6-diaminopimeloyl-D-alanyl-D-alanine  (cytosol)
   Genes: WP_026816515.1

79. Phospho-N-acetylmuramoyl-pentapeptide-transferase (meso-2,6-diaminopimelate), EC 2.7.8.13
   Undecaprenyl phosphate + UDP-N-acetylmuramoyl-L-alanyl-D-glutamyl-meso-2,6-diaminopimeloyl-D-alanyl-D-alanine → Undecaprenyl-diphospho-N-acetylmuramoyl-L-alanyl-D-glutamyl-meso-2,6-diaminopimeloyl-D-alanyl-D-alanine + UMP  (cytosol)
   Genes: WP_026816516.1

80. UDP-N-acetylglucosamine-N-acetylmuramyl-(pentapeptide)pyrophosphoryl-undecaprenol N-acetylglucosamine transferase, EC 2.4.1.227
   UDP-N-acetyl-D-glucosamine + Undecaprenyl-diphospho-N-acetylmuramoyl-L-alanyl-D-glutamyl-meso-2,6-diaminopimeloyl-D-alanyl-D-alanine → H+ + Undecaprenyl-diphospho-N-acetylmuramoyl-(N-acetylglucosamine)-L-ala-D-glu-meso-2,6-diaminopimeloyl-D-ala-D-ala + UDP  (cytosol)
   Genes: WP_026816517.1

81. Fatty-acid-CoA ligase (decanoate transport via vectoral Co-A coupling)
   ATP [cytosol] + CoA [cytosol] + Decanoate (n-C10:0) [periplasm] + H+ [periplasm] → AMP [cytosol] + Decanoyl-CoA (n-C10:0CoA) [cytosol] + H+ [cytosol] + Diphosphate [cytosol]
   Genes: WP_026816145.1

82. Fatty-acid-CoA thioesterase (decanoate), EC 3.1.2.2
   Decanoyl-CoA (n-C10:0CoA) + H2O → CoA + Decanoate (n-C10:0) + H+  (cytosol)
   Genes: WP_026817676.1

83. Fatty-acid-CoA ligase (dodecanoate transport via vectoral Co-A coupling)
   ATP [cytosol] + CoA [cytosol] + Dodecanoate (n-C12:0) [periplasm] + H+ [periplasm] → AMP [cytosol] + Dodecanoyl-CoA (n-C12:0CoA) [cytosol] + H+ [cytosol] + Diphosphate [cytosol]
   Genes: WP_026816145.1

84. Fatty-acid-CoA thioesterase (dodecanoate), EC 3.1.2.2
   Dodecanoyl-CoA (n-C12:0CoA) + H2O → CoA + Dodecanoate (n-C12:0) + H+  (cytosol)
   Genes: WP_026817676.1

85. Fatty-acid-CoA ligase (tetradecanoate transport via vectoral Co-A coupling)
   ATP [cytosol] + CoA [cytosol] + H+ [periplasm] + Tetradecanoate (n-C14:0) [periplasm] → AMP [cytosol] + H+ [cytosol] + Diphosphate [cytosol] + Tetradecanoyl-CoA (n-C14:0CoA) [cytosol]
   Genes: WP_026816145.1

86. Fatty-acid-CoA thioesterase (tetradecanoate), EC 3.1.2.2
   H2O + Tetradecanoyl-CoA (n-C14:0CoA) → CoA + H+ + Tetradecanoate (n-C14:0)  (cytosol)
   Genes: WP_026817676.1

87. Fatty-acid-CoA ligase (tetradecenoate transport via vectoral Co-A coupling)
   ATP [cytosol] + CoA [cytosol] + H+ [periplasm] + Tetradecenoate (n-C14:1) [periplasm] → AMP [cytosol] + H+ [cytosol] + Diphosphate [cytosol] + Tetradecenoyl-CoA (n-C14:1CoA) [cytosol]
   Genes: WP_026816145.1

88. Fatty-acid-CoA thioesterase (tetradecenoate)
   H2O + Tetradecenoyl-CoA (n-C14:1CoA) → CoA + H+ + Tetradecenoate (n-C14:1)  (cytosol)
   Genes: WP_026817676.1

89. Fatty-acid-CoA ligase (hexadecanoate transport via vectoral Co-A coupling)
   ATP [cytosol] + CoA [cytosol] + H+ [periplasm] + Hexadecanoate (n-C16:0) [periplasm] → AMP [cytosol] + H+ [cytosol] + Palmitoyl-CoA (n-C16:0CoA) [cytosol] + Diphosphate [cytosol]
   Genes: WP_026816145.1

90. Fatty-acid-CoA thioesterase (hexadecanoate), EC 3.1.2.22
   H2O + Palmitoyl-CoA (n-C16:0CoA) → CoA + H+ + Hexadecanoate (n-C16:0)  (cytosol)
   Genes: WP_026817676.1

91. Fatty-acid-CoA ligase (hexadecenoate transport via vectoral Co-A coupling)
   ATP [cytosol] + CoA [cytosol] + H+ [periplasm] + Hexadecenoate (n-C16:1) [periplasm] → AMP [cytosol] + H+ [cytosol] + Hexadecenoyl-CoA (n-C16:1CoA) [cytosol] + Diphosphate [cytosol]
   Genes: WP_026816145.1

92. Fatty-acid-CoA thioesterase (hexadecenoate)
   H2O + Hexadecenoyl-CoA (n-C16:1CoA) → CoA + H+ + Hexadecenoate (n-C16:1)  (cytosol)
   Genes: WP_026817676.1

93. Fatty-acid-CoA ligase (octadecanoate transport via vectoral Co-A coupling)
   ATP [cytosol] + CoA [cytosol] + H+ [periplasm] + Octadecanoate (n-C18:0) [periplasm] → AMP [cytosol] + H+ [cytosol] + Diphosphate [cytosol] + Stearoyl-CoA (n-C18:0CoA) [cytosol]
   Genes: WP_026816145.1

94. Fatty-acid-CoA thioesterase (octadecanoate), EC 3.1.2.2
   H2O + Stearoyl-CoA (n-C18:0CoA) → CoA + H+ + Octadecanoate (n-C18:0)  (cytosol)
   Genes: WP_026817676.1

95. Fatty-acid-CoA ligase (octadecenoate transport via vectoral Co-A coupling)
   ATP [cytosol] + CoA [cytosol] + H+ [periplasm] + Octadecenoate (n-C18:1) [periplasm] → AMP [cytosol] + H+ [cytosol] + Octadecenoyl-CoA (n-C18:1CoA) [cytosol] + Diphosphate [cytosol]
   Genes: WP_026816145.1

96. Fatty-acid-CoA thioesterase (octadecenoate)
   H2O + Octadecenoyl-CoA (n-C18:1CoA) → CoA + H+ + Octadecenoate (n-C18:1)  (cytosol)
   Genes: WP_026817676.1

97. Fatty-acid-CoA ligase (hexanoate transport via vectoral Co-A coupling)
   ATP [cytosol] + CoA [cytosol] + H+ [periplasm] + Hexanoate (n-C6:0) [periplasm] → AMP [cytosol] + H+ [cytosol] + Hexanoyl-CoA (n-C6:0CoA) [cytosol] + Diphosphate [cytosol]
   Genes: WP_026816145.1

98. Fatty-acid-CoA thioesterase (hexanoate)
   H2O + Hexanoyl-CoA (n-C6:0CoA) → CoA + H+ + Hexanoate (n-C6:0)  (cytosol)
   Genes: WP_026817676.1

99. Fatty-acid-CoA ligase (octanoate transport via vectoral Co-A coupling)
   ATP [cytosol] + CoA [cytosol] + H+ [periplasm] + Octanoate (n-C8:0) [periplasm] → AMP [cytosol] + H+ [cytosol] + Octanoyl-CoA (n-C8:0CoA) [cytosol] + Diphosphate [cytosol]
   Genes: WP_026816145.1

100. Fatty-acid-CoA thioesterase (octanoate)
   H2O + Octanoyl-CoA (n-C8:0CoA) → CoA + H+ + Octanoate (n-C8:0)  (cytosol)
   Genes: WP_026817676.1

101. Glucosamine-1-phosphate N-acetyltransferase, EC 2.3.1.157
   Acetyl-CoA + D-Glucosamine 1-phosphate → N-Acetyl-D-glucosamine 1-phosphate + CoA + H+  (cytosol)
   Genes: WP_026817550.1

102. UDP-N-acetylglucosamine diphosphorylase, EC 2.7.7.23
   N-Acetyl-D-glucosamine 1-phosphate + H+ + UTP → Diphosphate + UDP-N-acetyl-D-glucosamine  (cytosol)
   Genes: WP_026817550.1

103. UDP-N-acetylglucosamine 1-carboxyvinyltransferase, EC 2.5.1.7
   Phosphoenolpyruvate + UDP-N-acetyl-D-glucosamine → Phosphate + UDP-N-acetyl-3-O-(1-carboxyvinyl)-D-glucosamine  (cytosol)
   Genes: WP_026816593.1

104. UDP-N-acetylenolpyruvoylglucosamine reductase, EC 1.3.1.98
   H+ + NADPH + UDP-N-acetyl-3-O-(1-carboxyvinyl)-D-glucosamine → NADP+ + UDP-N-acetylmuramate  (cytosol)
   Genes: WP_026815876.1

105. UDP-N-acetylmuramoyl-L-alanine synthetase, EC 6.3.2.8
   L-Alanine + ATP + UDP-N-acetylmuramate → ADP + H+ + Phosphate + UDP-N-acetylmuramoyl-L-alanine  (cytosol)
   Genes: WP_026816518.1

106. UDP-N-acetylmuramoyl-L-alanyl-D-glutamate synthetase, EC 6.3.2.9
   ATP + D-Glutamate + UDP-N-acetylmuramoyl-L-alanine → ADP + H+ + Phosphate + UDP-N-acetylmuramoyl-L-alanyl-D-glutamate  (cytosol)
   Genes: WP_026816808.1

107. UDP-N-acetylmuramoyl-L-alanyl-D-glutamyl-meso-2,6-diaminopimelate synthetase, EC 6.3.2.13
   Meso-2,6-Diaminoheptanedioate + ATP + UDP-N-acetylmuramoyl-L-alanyl-D-glutamate → ADP + H+ + Phosphate + UDP-N-acetylmuramoyl-L-alanyl-D-gamma-glutamyl-meso-2,6-diaminopimelate  (cytosol)
   Genes: WP_026816514.1

108. Alpha-D-glucose cytidylyltransferase, EC 2.7.7.33
   CTP + D-Glucose 1-phosphate + H+ ⇌ Diphosphate + CDP-glucose  (cytosol)

109. CDP glucose 4 6 dehydratase, EC 4.2.1.45
   CDP-glucose → H2O + CDP-4-dehydro-6-deoxy-D-glucose  (cytosol)

110. CDP 4 dehydro 6 deoxyglucose reductase
   H+ + NADH + CDP-4-dehydro-6-deoxy-D-glucose → H2O + NAD+ + CDP-4-dehydro-3-6-dideoxy-D-glucose  (cytosol)

111. CDP abequose synthase
   H+ + NADH + CDP-4-dehydro-3-6-dideoxy-D-glucose → NAD+ + CDP-abequose  (cytosol)

112. Glucose-1-phosphate thymidylyltransferase, EC 2.7.7.24
   DTTP + D-Glucose 1-phosphate + H+ → DTDPglucose + Diphosphate  (cytosol)
   Genes: WP_026816487.1 or WP_026816798.1

113. DTDPglucose 4,6-dehydratase, EC 4.2.1.46
   DTDPglucose → DTDP-4-dehydro-6-deoxy-D-glucose + H2O  (cytosol)
   Genes: WP_026816304.1 or WP_026816488.1 or WP_026816799.1

114. DTDP-4-dehydrorhamnose 3,5-epimerase, EC 5.1.3.13
   DTDP-4-dehydro-6-deoxy-D-glucose → DTDP-4-dehydro-6-deoxy-L-mannose  (cytosol)
   Genes: WP_026816797.1

115. DTDP-4-dehydrorhamnose reductase, EC 1.1.1.133
   DTDP-4-dehydro-6-deoxy-L-mannose + H+ + NADPH → DTDP-L-rhamnose + NADP+  (cytosol)
   Genes: WP_026816796.1

116. UTP-glucose-1-phosphate uridylyltransferase (irreversible), EC 2.7.7.9
   D-Glucose 1-phosphate + H+ + UTP → Diphosphate + UDPglucose  (cytosol)
   Genes: WP_026816091.1

117. UDPglucose 6-dehydrogenase, EC 1.1.1.22
   H2O + 2 NAD+ + UDPglucose → 3 H+ + 2 NADH + UDP-D-glucuronate  (cytosol)
   Genes: WP_026815837.1

118. Glutamine-fructose-6-phosphate transaminase, EC 2.6.1.16
   D-Fructose 6-phosphate + L-Glutamine → D-Glucosamine 6-phosphate + L-Glutamate  (cytosol)
   Genes: WP_026817543.1

119. Phosphoglucosamine mutase, EC 5.4.2.10
   D-Glucosamine 1-phosphate ⇌ D-Glucosamine 6-phosphate  (cytosol)
   Genes: WP_026815731.1

120. Murein D,D-carboxypeptidase (murein5px4p) (periplasm), EC 3.4.16.4
   H2O + Two disacharide linked murein units, pentapeptide crosslinked tetrapeptide (A2pm->D-ala) (middle of chain) → D-Alanine + Two disacharide linked murein units, tetrapeptide corsslinked tetrapeptide (A2pm->D-ala) (middle of chain)  (extracellular space)
   Genes: WP_081683419.1

121. Murein D,D-carboxypeptidase (murein5px4px4p) (periplasm), EC 3.4.16.4
   H2O + Three disacharide linked murein units (pentapeptide crosslinked tetrapeptide (A2pm->D-ala) tetrapeptide corsslinked tetrapeptide (A2pm->D-ala)) (middle of chain) → D-Alanine + Three disacharide linked murein units (tetrapeptide crosslinked tetrapeptide (A2pm->D-ala) & tetrapeptide corsslinked tetrapeptide (A2pm->D-ala)) (middle of chain)  (extracellular space)
   Genes: WP_081683419.1

122. Murein D,D-carboxypeptidase (murein5p5p) (periplasm), EC 3.4.16.4
   H2O + Two linked disacharide pentapeptide murein units (uncrosslinked, middle of chain) → D-Alanine + Two linked disacharide pentapeptide and tetrapeptide murein units (uncrosslinked, middle of chain)  (extracellular space)
   Genes: WP_081683419.1

123. Murein D,D-carboxypeptidase (murein5p4p) (periplasm), EC 3.4.16.4
   H2O + Two linked disacharide pentapeptide and tetrapeptide murein units (uncrosslinked, middle of chain) → D-Alanine + Two linked disacharide tetrapeptide murein units (uncrosslinked, middle of chain)  (extracellular space)
   Genes: WP_081683419.1

124. Murein D,D-carboxypeptidase (murein5p3p) (periplasm), EC 3.4.16.4
   H2O + Two linked disacharide pentapeptide and tripeptide murein units (uncrosslinked, middle of chain) → D-Alanine + Two linked disacharide tetrapeptide and tripeptide murein units (uncrosslinked, middle of chain)  (extracellular space)
   Genes: WP_081683419.1

125. Myo-inositol 1-phosphatase, EC 3.1.3.25
   H2O + 1D-myo-Inositol 1-phosphate → Myo-Inositol + Phosphate  (cytosol)
   Genes: WP_026816386.1 or WP_026817637.1

126. O-antigen Acetyl-Transferase
   Acetyl-CoA + Undecaprenyl diphosphate galactose-rhamnose-mannose-abequose → CoA + Undecaprenyl diphosphate galactose-rhamnose-mannose-abequose-acetyl  (cytosol)

127. Undecaprenyl-diphosphatase
   H2O + Undecaprenyl diphosphate → H+ + Phosphate + Undecaprenyl phosphate  (cytosol)
   Genes: WP_026817159.1

128. GDP-mannose phyrophosphatase, EC 3.6.1.21
   GDP-D-mannose + H2O → GMP + 2 H+ + D-Mannose 1-phosphate  (cytosol)
   Genes: WP_026816707.1

129. Mannose-1-phosphate guanylyltransferase (GDP), EC 2.7.7.22
   GDP + H+ + D-Mannose 1-phosphate → GDP-D-mannose + Phosphate  (cytosol)
   Genes: WP_026816599.1 or WP_026816601.1

Genes: WP_026815671.1, WP_026817213.1, WP_026817246.1, WP_026817669.1, WP_081683405.1, WP_026817487.1, WP_043797343.1, WP_081683458.1, WP_026817394.1, WP_026816519.1, WP_026817733.1, WP_051239505.1, WP_026817676.1, WP_026816145.1, WP_026817550.1, WP_026816487.1, WP_026816798.1, WP_026816091.1, WP_026816707.1, WP_026817543.1, WP_026816599.1, WP_026816601.1, WP_081683419.1, WP_026816386.1, WP_026817637.1, WP_026816516.1, WP_026815731.1, WP_026816797.1, WP_026816796.1, WP_026816304.1, WP_026816488.1, WP_026816799.1, WP_026816514.1, WP_026816593.1, WP_026816517.1, WP_026816808.1, WP_026816518.1, WP_026815876.1, WP_026817159.1, WP_026815837.1, WP_026816515.1